Arginine biosynthesis - Sphingomonas alpina
KEGG pathway spap00220
Organism: Sphingomonas alpina (Prokaryotes > Bacteria > Alphaproteobacteria > Sphingomonas)
Derived from the reference map by orthology, which does not show that the pathway is active here.
Class: Metabolism > Amino acid metabolism

Ornithine biosynthesis, glutamate => ornithine (module M00028, complete in this genome):
1) L-Glutamate => N-Acetyl-L-glutamate. Acetyl-CoA + L-Glutamate <=> CoA + N-Acetyl-L-glutamate (R00259, EC 2.3.1.1). Catalysed by glutamate N-acetyltransferase / amino-acid N-acetyltransferase: argJ (H3Z74_07805).
2) N-Acetyl-L-glutamate => N-Acetyl-L-glutamate 5-phosphate. ATP + N-Acetyl-L-glutamate <=> ADP + N-Acetyl-L-glutamate 5-phosphate (R02649, EC 2.7.2.8). Catalysed by acetylglutamate kinase: argB (H3Z74_20105).
3) N-Acetyl-L-glutamate 5-phosphate => N-Acetyl-L-glutamate 5-semialdehyde. N-Acetyl-L-glutamate 5-semialdehyde + Orthophosphate + NADP+ <=> N-Acetyl-L-glutamate 5-phosphate + NADPH + H+ (R03443, EC 1.2.1.38). Catalysed by N-acetyl-gamma-glutamyl-phosphate reductase: argC (H3Z74_08610).
4) N-Acetyl-L-glutamate 5-semialdehyde => N-Acetylornithine. N-Acetylornithine + 2-Oxoglutarate <=> N-Acetyl-L-glutamate 5-semialdehyde + L-Glutamate (R02283, EC 2.6.1.11). Catalysed by acetylornithine/N-succinyldiaminopimelate aminotransferase: H3Z74_14725, H3Z74_23740.
5) N-Acetylornithine <=> L-Ornithine. N-Acetylornithine + L-Glutamate <=> L-Ornithine + N-Acetyl-L-glutamate (R02282, EC 2.3.1.35). Catalysed by glutamate N-acetyltransferase / amino-acid N-acetyltransferase: argJ.

Arginine biosynthesis, ornithine => arginine (module M00844, complete in this genome):
1) Carbamoyl phosphate + L-Ornithine => L-Citrulline. Carbamoyl phosphate + L-Ornithine <=> Orthophosphate + L-Citrulline (R01398, EC 2.1.3.3). Catalysed by ornithine carbamoyltransferase: argF (H3Z74_14720).
2) L-Citrulline + L-Aspartate => N-(L-Arginino)succinate. ATP + L-Citrulline + L-Aspartate <=> AMP + Diphosphate + N-(L-Arginino)succinate (R01954, EC 6.3.4.5). Catalysed by argininosuccinate synthase: H3Z74_22470.
3) N-(L-Arginino)succinate => L-Arginine + Fumarate. N-(L-Arginino)succinate <=> Fumarate + L-Arginine (R01086, EC 4.3.2.1). Catalysed by argininosuccinate lyase: argH (H3Z74_21970).

Ornithine-ammonia cycle (module M00978, partly present):
1) Ammonia => L-Glutamine. ATP + L-Glutamate + Ammonia <=> ADP + Orthophosphate + L-Glutamine (R00253, EC 6.3.1.2). Catalysed by glutamine synthetase: glnA (H3Z74_12000).
2) L-Glutamine => Carbamoyl phosphate. 2 ATP + L-Glutamine + HCO3- + H2O <=> 2 ADP + Orthophosphate + L-Glutamate + Carbamoyl phosphate (R00575, EC 6.3.5.5). Catalysed by carbamoyl-phosphate synthase large subunit: carB (H3Z74_10460); carbamoyl-phosphate synthase small subunit: carA (H3Z74_10470).
3) Carbamoyl phosphate => L-Citrulline. Reaction R01398 (argF), as in step 1 of module M00844.
4) L-Citrulline => N-(L-Arginino)succinate. Reaction R01954 (H3Z74_22470), as in step 2 of module M00844.
5) N-(L-Arginino)succinate => L-Arginine. Reaction R01086 (argH), as in step 3 of module M00844.
6) L-Arginine => CO2 + Ammonia. Reaction R13308. No gene is listed for this step.

Further reactions:
  L-Arginine => L-Ornithine + Urea. L-Arginine + H2O <=> L-Ornithine + Urea (R00551, EC 3.5.3.1). Catalysed by arginase: H3Z74_22540.
  L-Glutamate <=> Ammonia. L-Glutamate + NAD+ + H2O <=> 2-Oxoglutarate + Ammonia + NADH + H+ (R00243, EC 1.4.1.2). Catalysed by glutamate dehydrogenase: H3Z74_18315.
  L-Glutamine => Ammonia. L-Glutamine + H2O <=> L-Glutamate + Ammonia (R00256, EC 3.5.1.2, 6.3.5.5). Catalysed by carbamoyl-phosphate synthase large subunit: carB; carbamoyl-phosphate synthase small subunit: carA; phosphoribosylformylglycinamidine synthase subunit PurQ / glutaminase: purQ (H3Z74_05495).
  2-Oxoglutarate => L-Glutamate. L-Aspartate + 2-Oxoglutarate <=> Oxaloacetate + L-Glutamate (R00355, EC 2.6.1.1). Catalysed by aspartate aminotransferase: H3Z74_21390.

Compounds on the reference map, across all species:
CO2; Ammonia; L-Glutamate; 2-Oxoglutarate; L-Aspartate; L-Arginine; L-Glutamine; L-Ornithine; Urea; Fumarate; Carbamoyl phosphate; HCO3-; L-Citrulline; N-Acetylornithine; N-Acetyl-L-glutamate; Urea-1-carboxylate; N-Acetyl-L-glutamate 5-semialdehyde; N-(L-Arginino)succinate; N-Acetyl-L-glutamate 5-phosphate; N-Acetyl-L-citrulline; LysW-L-glutamate; LysW-L-glutamyl 5-phosphate; LysW-L-glutamate 5-semialdehyde; LysW-L-ornithine

Modules complete in this genome:
  Ornithine biosynthesis, glutamate => ornithine (M00028)
  Arginine biosynthesis, ornithine => arginine (M00844)

Related pathways:
  Citrate cycle (TCA cycle); Pyrimidine metabolism; Alanine, aspartate and glutamate metabolism; Arginine and proline metabolism; D-Amino acid metabolism; Nitrogen metabolism
